Organism: Actinomadura litoris. Proteins placed by automatic annotation (unreviewed entries).

Member: 3-hydroxyacyl-CoA dehydrogenase (EC 1.1.1.35). Genes: GNZ18_06620 (A0A7K1KVQ6)
  a (3S)-3-hydroxyacyl-CoA + NAD(+) = a 3-oxoacyl-CoA + NADH + H(+) [RHEA:22432]

Pathway: fatty acid beta-oxidation (lipid metabolism) in Actinomadura litoris.
